Glycine, serine, alanine, and threonine metabolism in Sebaldella termitidis ATCC 33386
Subsystem of EMBL GEMs Sebaldella termitidis ATCC 33386, a genome-scale metabolic model of Sebaldella termitidis ATCC 33386. It holds 3 reactions and 2 genes.
The model file names no subsystems; reactions are grouped by the subsystem or pathway that their identifiers have in BiGG, VMH, KEGG or MetaCyc, so a group may be only a fragment of its pathway.

1. HSDx, EC 1.1.1.3
   L-Homoserine + NAD+ <-> L-Aspartate 4-semialdehyde + H+ + NADH  (cytosol)
   Genes: WP_012862439.1

2. L-allo-Threonine Aldolase (THRA2i), EC 4.1.2.5
   L-Allo-threonine -> Acetaldehyde + Glycine  (cytosol)

3. Threonine aldolase (THRAi), EC 4.1.2.5
   L-Threonine -> Acetaldehyde + Glycine  (cytosol)
   Genes: WP_012861775.1

Genes: WP_012862439.1, WP_012861775.1